# Peptidoglycan biosynthesis - Paraglaciecola psychrophila
KEGG pathway gps00550
Organism: Paraglaciecola psychrophila (Prokaryotes > Bacteria > other Gammaproteobacteria > Paraglaciecola)
Derived from the reference map by orthology, which does not show that the pathway is active here.
Class: Metabolism > Glycan biosynthesis and metabolism

[Reactions]
- UDP-N-acetyl-alpha-D-glucosamine => UDP-N-acetyl-3-(1-carboxyvinyl)-D-glucosamine. Phosphoenolpyruvate + UDP-N-acetyl-alpha-D-glucosamine <=> UDP-N-acetyl-3-(1-carboxyvinyl)-D-glucosamine + Orthophosphate (R00660, EC 2.5.1.7). Catalysed by UDP-N-acetylglucosamine 1-carboxyvinyltransferase: C427_5077.
- UDP-N-acetyl-3-(1-carboxyvinyl)-D-glucosamine => UDP-N-acetylmuramate. UDP-N-acetylmuramate + NAD+ <=> UDP-N-acetyl-3-(1-carboxyvinyl)-D-glucosamine + NADH + H+ (R03191, EC 1.3.1.98). Catalysed by UDP-N-acetylmuramate dehydrogenase: murB (C427_5191).
- UDP-N-acetylmuramate => UDP-N-acetylmuramoyl-L-alanine. ATP + UDP-N-acetylmuramate + L-Alanine <=> ADP + Orthophosphate + UDP-N-acetylmuramoyl-L-alanine (R03193, EC 6.3.2.8). Catalysed by UDP-N-acetylmuramate--alanine ligase: C427_0920.
- UDP-N-acetylmuramoyl-L-alanine => UDP-N-acetylmuramoyl-L-alanyl-D-glutamate. ATP + UDP-N-acetylmuramoyl-L-alanine + D-Glutamate <=> ADP + Orthophosphate + UDP-N-acetylmuramoyl-L-alanyl-D-glutamate (R02783, EC 6.3.2.9). Catalysed by UDP-N-acetylmuramoylalanine--D-glutamate ligase: C427_0917.
- UDP-N-acetylmuramoyl-L-alanyl-gamma-D-glutamyl-L-lysine + D-Alanyl-D-alanine => UDPMurNAc(oyl-L-Ala-D-gamma-Glu-L-Lys-D-Ala-D-Ala). ATP + UDP-N-acetylmuramoyl-L-alanyl-gamma-D-glutamyl-L-lysine + D-Alanyl-D-alanine <=> ADP + Orthophosphate + UDPMurNAc(oyl-L-Ala-D-gamma-Glu-L-Lys-D-Ala-D-Ala) (R04573, EC 6.3.2.10). Catalysed by UDP-N-acetylmuramoyl-tripeptide--D-alanyl-D-alanine ligase: C427_0915.
- UDPMurNAc(oyl-L-Ala-D-gamma-Glu-L-Lys-D-Ala-D-Ala) + di-trans,poly-cis-Undecaprenyl phosphate => MurAc(oyl-L-Ala-D-gamma-Glu-L-Lys-D-Ala-D-Ala)-diphospho-undecaprenol. UDPMurNAc(oyl-L-Ala-D-gamma-Glu-L-Lys-D-Ala-D-Ala) + di-trans,poly-cis-Undecaprenyl phosphate <=> UMP + MurAc(oyl-L-Ala-D-gamma-Glu-L-Lys-D-Ala-D-Ala)-diphospho-undecaprenol (R05629, EC 2.7.8.13). Catalysed by phospho-N-acetylmuramoyl-pentapeptide-transferase: mraY (C427_0916).
- MurAc(oyl-L-Ala-D-gamma-Glu-L-Lys-D-Ala-D-Ala)-diphospho-undecaprenol => Undecaprenyl-diphospho-N-acetylmuramoyl-(N-acetylglucosamine)-L-alanyl-gamma-D-glutamyl-L-lysyl-D-alanyl-D-alanine. MurAc(oyl-L-Ala-D-gamma-Glu-L-Lys-D-Ala-D-Ala)-diphospho-undecaprenol + UDP-N-acetyl-alpha-D-glucosamine <=> Undecaprenyl-diphospho-N-acetylmuramoyl-(N-acetylglucosamine)-L-alanyl-gamma-D-glutamyl-L-lysyl-D-alanyl-D-alanine + UDP (R05662, EC 2.4.1.227). Catalysed by UDP-N-acetylglucosamine--N-acetylmuramyl-(pentapeptide) pyrophosphoryl-undecaprenol N-acetylglucosamine transferase: C427_0919.
- UDP-N-acetylmuramoyl-L-alanyl-D-glutamate => UDP-N-acetylmuramoyl-L-alanyl-gamma-D-glutamyl-meso-2,6-diaminopimelate. ATP + UDP-N-acetylmuramoyl-L-alanyl-D-glutamate + meso-2,6-Diaminoheptanedioate <=> ADP + Orthophosphate + UDP-N-acetylmuramoyl-L-alanyl-gamma-D-glutamyl-meso-2,6-diaminopimelate (R02788, EC 6.3.2.13). Catalysed by UDP-N-acetylmuramoyl-L-alanyl-D-glutamate--2,6-diaminopimelate ligase: C427_0913.
- UDP-N-acetylmuramoyl-L-alanyl-gamma-D-glutamyl-meso-2,6-diaminopimelate + D-Alanyl-D-alanine => UDP-N-acetylmuramoyl-L-alanyl-D-glutamyl-6-carboxy-L-lysyl-D-alanyl-D-alanine. ATP + UDP-N-acetylmuramoyl-L-alanyl-gamma-D-glutamyl-meso-2,6-diaminopimelate + D-Alanyl-D-alanine <=> ADP + Orthophosphate + UDP-N-acetylmuramoyl-L-alanyl-D-glutamyl-6-carboxy-L-lysyl-D-alanyl-D-alanine (R04617, EC 6.3.2.10). Catalysed by UDP-N-acetylmuramoyl-tripeptide--D-alanyl-D-alanine ligase: C427_0915.
- UDP-N-acetylmuramoyl-L-alanyl-D-glutamyl-6-carboxy-L-lysyl-D-alanyl-D-alanine + di-trans,poly-cis-Undecaprenyl phosphate => Undecaprenyl-diphospho-N-acetylmuramoyl-L-alanyl-D-glutamyl-meso-2,6-diaminopimeloyl-D-alanyl-D-alanine. UDP-N-acetylmuramoyl-L-alanyl-D-glutamyl-6-carboxy-L-lysyl-D-alanyl-D-alanine + di-trans,poly-cis-Undecaprenyl phosphate <=> UMP + Undecaprenyl-diphospho-N-acetylmuramoyl-L-alanyl-D-glutamyl-meso-2,6-diaminopimeloyl-D-alanyl-D-alanine (R05630, EC 2.7.8.13). Catalysed by phospho-N-acetylmuramoyl-pentapeptide-transferase: mraY.
- Undecaprenyl-diphospho-N-acetylmuramoyl-L-alanyl-D-glutamyl-meso-2,6-diaminopimeloyl-D-alanyl-D-alanine => Undecaprenyl-diphospho-N-acetylmuramoyl-(N-acetylglucosamine)-L-alanyl-D-glutamyl-meso-2,6-diaminopimeloyl-D-alanyl-D-alanine. Undecaprenyl-diphospho-N-acetylmuramoyl-L-alanyl-D-glutamyl-meso-2,6-diaminopimeloyl-D-alanyl-D-alanine + UDP-N-acetyl-alpha-D-glucosamine <=> Undecaprenyl-diphospho-N-acetylmuramoyl-(N-acetylglucosamine)-L-alanyl-D-glutamyl-meso-2,6-diaminopimeloyl-D-alanyl-D-alanine + UDP (R05032, EC 2.4.1.227). Catalysed by UDP-N-acetylglucosamine--N-acetylmuramyl-(pentapeptide) pyrophosphoryl-undecaprenol N-acetylglucosamine transferase: C427_0919.
- UDP-N-acetyl-3-(1-carboxyvinyl)-D-glucosamine => UDP-N-acetylmuramate. UDP-N-acetylmuramate + NADP+ <=> UDP-N-acetyl-3-(1-carboxyvinyl)-D-glucosamine + NADPH + H+ (R03192, EC 1.3.1.98). Catalysed by UDP-N-acetylmuramate dehydrogenase: murB.
- D-Alanine <=> D-Alanyl-D-alanine. ATP + 2 D-Alanine <=> ADP + Orthophosphate + D-Alanyl-D-alanine (R01150, EC 6.3.2.4). Catalysed by D-alanine-D-alanine ligase: C427_0921.
- trans,trans-Farnesyl diphosphate => di-trans,poly-cis-Undecaprenyl diphosphate. trans,trans-Farnesyl diphosphate + 8 Isopentenyl diphosphate <=> di-trans,poly-cis-Undecaprenyl diphosphate + 8 Diphosphate (R06447, EC 2.5.1.31). Catalysed by undecaprenyl diphosphate synthase: C427_4101.
- di-trans,poly-cis-Undecaprenyl diphosphate => di-trans,poly-cis-Undecaprenyl phosphate. di-trans,poly-cis-Undecaprenyl diphosphate + H2O <=> di-trans,poly-cis-Undecaprenyl phosphate + Orthophosphate (R05627, EC 3.6.1.27). Catalysed by undecaprenyl-diphosphatase: C427_1012; undecaprenyl-diphosphatase: C427_5250.

[Other genes on the map]
- C427_5034: penicillin-binding protein [K05366; EC 2.4.99.28, 3.4.16.4]
- C427_0418: penicillin-binding protein 1B [K05365; EC 2.4.99.28, 3.4.16.4]
- C427_0918: cell division protein FtsW [K03588; EC 2.4.99.28]
- C427_3480: rod shape-determining protein RodA [K05837; EC 2.4.99.28]
- C427_3479: peptidoglycan glycosyltransferase [K05515; EC 3.4.16.4]
- C427_0912: penicillin-binding protein transpeptidase [K03587; EC 3.4.16.4]
- C427_3484: serine-type D-Ala-D-Ala carboxypeptidase [K07258; EC 3.4.16.4]
- C427_4328: hypothetical protein [K21469; EC 3.4.16.4]
